AGORA2 Burkholderia cepacia LO6: Vitamin B12 metabolism
Organism: Burkholderia cepacia LO6
27 reactions and 18 genes.

1. Cobinamide adenyltransferase (CBIAT), EC 2.5.1.17
   ATP + Cobinamide + H+ ⇌ Adenosyl cobinamide + triphosphate(5-)  (cytosol)
   Genes: Burkholderia_cepacia_LO6__.RAST.CDS.2790

2. Adenosyl cobinamide kinase (ADOCBIK), EC 2.7.1.156
   Adenosyl cobinamide + ATP → Adenosyl cobinamide phosphate + ADP + H+  (cytosol)
   Genes: Burkholderia_cepacia_LO6__.RAST.CDS.1910

3. Adenosyl cobinamide phosphate guanyltransferase (ACBIPGT), EC 2.7.1.156
   Adenosyl cobinamide phosphate + GTP + H+ → Adenosine-GDP-cobinamide + Diphosphate  (cytosol)
   Genes: Burkholderia_cepacia_LO6__.RAST.CDS.1910

4. Adenosylcobalamin 5-phosphate synthase (ADOCBLS), EC 3.1.3.73
   Adenosine-GDP-cobinamide + N1-(alpha-D-ribosyl)-5,6-dimethylbenzimidazole → Adenosylcobalamin + GMP + H+  (cytosol)
   Genes: Burkholderia_cepacia_LO6__.RAST.CDS.1905

5. Adenosyl cobinamide kinase (GTP) (ADOCBIK2), EC 2.7.1.156
   Adenosyl cobinamide + GTP → Adenosyl cobinamide phosphate + GDP + H+  (cytosol)
   Genes: Burkholderia_cepacia_LO6__.RAST.CDS.1910

6. precorrin-2 C20-methyltransferase (CPC2MT), EC 2.1.1.130
   S-Adenosyl-L-methionine + cobalt-precorrin 2 → S-Adenosyl-L-homocysteine + cobalt-precorrin 3 + H+  (cytosol)
   Genes: Burkholderia_cepacia_LO6__.RAST.CDS.2777

7. S adenosyl L methionine precorrin 1 C methyltransferase (P1CM)
   S-Adenosyl-L-methionine + Precorrin 1 ⇌ S-Adenosyl-L-homocysteine + dihydrosirohydrochlorin  (cytosol)
   Genes: Burkholderia_cepacia_LO6__.RAST.CDS.5806 or Burkholderia_cepacia_LO6__.RAST.CDS.1885 or Burkholderia_cepacia_LO6__.RAST.CDS.2788

8. S adenosyl L methionine uroporphyrinogen III C methyltransferase (UPP3MT3)
   S-Adenosyl-L-methionine + Uroporphyrinogen III ⇌ S-Adenosyl-L-homocysteine + H+ + Precorrin 1  (cytosol)
   Genes: Burkholderia_cepacia_LO6__.RAST.CDS.5806 or Burkholderia_cepacia_LO6__.RAST.CDS.1885 or Burkholderia_cepacia_LO6__.RAST.CDS.2788

9. precorrin-2 C20-methyltransferase (PC20M), EC 2.1.1.130
   S-Adenosyl-L-methionine + dihydrosirohydrochlorin → S-Adenosyl-L-homocysteine + H+ + Precorrin 3 A  (cytosol)
   Genes: Burkholderia_cepacia_LO6__.RAST.CDS.2777

10. Cobalamin biosynthesis protein CobG (PRE3A), EC 1.14.13.83
   H+ + 0.5 O2 + Precorrin 3 A → Precorrin 3B  (cytosol)
   Genes: Burkholderia_cepacia_LO6__.RAST.CDS.2774 or Burkholderia_cepacia_LO6__.RAST.CDS.2775

11. precorrin-3B C17-methyltransferase (PC17M), EC 2.1.1.131
   S-Adenosyl-L-methionine + Precorrin 3B → S-Adenosyl-L-homocysteine + 3 H+ + Precorrin 4  (cytosol)
   Genes: Burkholderia_cepacia_LO6__.RAST.CDS.2778

12. precorrin-4 C11-methyltransferase (PC11M), EC 2.1.1.133
   S-Adenosyl-L-methionine + Precorrin 4 → S-Adenosyl-L-homocysteine + H+ + Precorrin 5  (cytosol)
   Genes: Burkholderia_cepacia_LO6__.RAST.CDS.2770

13. sirohydrochlorin dehydrogenase (NAD) (SHCHD2), EC 1.3.1.76, 2.1.1.107
   dihydrosirohydrochlorin + NAD+ → H+ + NADH + sirohydrochlorin  (cytosol)

14. sirohydrochlorin ferrochelatase (SHCHF), EC 2.1.1.107, 1.3.1.76, 4.99.1.4
   Fe2+ + sirohydrochlorin → 3 H+ + Siroheme  (cytosol)

15. precorrin-3B C17-methyltransferase (CPC3MT), EC 2.1.1.131
   S-Adenosyl-L-methionine + cobalt-precorrin 3 → S-Adenosyl-L-homocysteine + cobalt-precorrin 4  (cytosol)
   Genes: Burkholderia_cepacia_LO6__.RAST.CDS.2778

16. precorrin-4 C11-methyltransferase (CPC4MT), EC 2.1.1.133
   S-Adenosyl-L-methionine + cobalt-precorrin 4 → S-Adenosyl-L-homocysteine + cobalt-precorrin 5 + H+  (cytosol)
   Genes: Burkholderia_cepacia_LO6__.RAST.CDS.2770

17. precorrin-8X methylmutase (CPC8MM), EC 5.4.1.2
   cobalt-precorrin 8 ⇌ Cobyrinate  (cytosol)
   Genes: Burkholderia_cepacia_LO6__.RAST.CDS.2776

18. Oxygen Independent coproporphyrinogen-III oxidase (CPPPGO2), EC 1.3.99.22
   2 S-Adenosyl-L-methionine + Coproporphyrinogen III → 2 CO2 + 2 5-Deoxyadenosine + 2 L-methionine + Protoporphyrinogen IX  (cytosol)
   Genes: Burkholderia_cepacia_LO6__.RAST.CDS.3661

19. protoporphyrinogen oxidase (anaerobic) (PPPGO3), EC 1.3.3.4
   3 Fumarate + Protoporphyrinogen IX → Protoporphyrin + 3 Succinate  (cytosol)

20. cob(II)yrinic acid a,c-diamide reductase (CYRDAR), EC 1.16.8.1
   2 Cob(II)yrinate a,c diamide + NADH → 2 Cob(I)yrinate a,c diamide + H+ + NAD+  (cytosol)
   Genes: Burkholderia_cepacia_LO6__.RAST.CDS.3764

21. cob(I)yrinic acid a,c-diamide adenosyltransferase (CYRDAAT), EC 2.5.1.17
   ATP + Cob(I)yrinate a,c diamide + H+ → Adenosyl cobyrinate diamide + triphosphate(5-)  (cytosol)
   Genes: Burkholderia_cepacia_LO6__.RAST.CDS.2790

22. adenosylcobyric acid synthase (glutamine-hydrolysing) (ADCYRS), EC 6.3.5.10
   Adenosyl cobyrinate diamide + 4 ATP + 4 L-glutamine + 4 H2O → adenosyl-cobyric acid + 4 ADP + 4 L-glutamate + 4 H+ + 4 phosphate  (cytosol)
   Genes: Burkholderia_cepacia_LO6__.RAST.CDS.1911

23. adenosylcobinamide-phosphate synthase (ADCPS1), EC 6.3.1.10
   adenosyl-cobyric acid + 1-Aminopropan-2-ol + ATP → Adenosyl cobinamide + ADP + H+ + phosphate  (cytosol)
   Genes: Burkholderia_cepacia_LO6__.RAST.CDS.1909

24. adenosylcobinamide-phosphate synthase (ADCPS2), EC 6.3.1.10
   adenosyl-cobyric acid + D-1-Aminopropan-2-ol O-phosphate + ATP → Adenosyl cobinamide phosphate + ADP + H+ + phosphate  (cytosol)
   Genes: Burkholderia_cepacia_LO6__.RAST.CDS.1909

25. precorrin-8X methylmutase (PC8XM), EC 5.4.1.2
   H+ + Precorrin 8 → Hydrogenobyrinate  (cytosol)
   Genes: Burkholderia_cepacia_LO6__.RAST.CDS.2776

26. alpha-ribazole 5-phosphate phosphatase (RZ5PP), EC 3.1.3.-
   N1-(5-Phospho-alpha-D-ribosyl)-5,6-dimethylbenzimidazole + H2O → phosphate + N1-(alpha-D-ribosyl)-5,6-dimethylbenzimidazole  (cytosol)
   Genes: Burkholderia_cepacia_LO6__.RAST.CDS.1906

27. threonine-phosphate decarboxylase (THRPD), EC 4.1.1.81
   H+ + L-Threonine O-3-phosphate → D-1-Aminopropan-2-ol O-phosphate + CO2  (cytosol)
   Genes: Burkholderia_cepacia_LO6__.RAST.CDS.1908

Genes: Burkholderia_cepacia_LO6__.RAST.CDS.1910, Burkholderia_cepacia_LO6__.RAST.CDS.1909, Burkholderia_cepacia_LO6__.RAST.CDS.1911, Burkholderia_cepacia_LO6__.RAST.CDS.1905, Burkholderia_cepacia_LO6__.RAST.CDS.2790, Burkholderia_cepacia_LO6__.RAST.CDS.2777, Burkholderia_cepacia_LO6__.RAST.CDS.2778, Burkholderia_cepacia_LO6__.RAST.CDS.2770, Burkholderia_cepacia_LO6__.RAST.CDS.2776, Burkholderia_cepacia_LO6__.RAST.CDS.3661, Burkholderia_cepacia_LO6__.RAST.CDS.3764, Burkholderia_cepacia_LO6__.RAST.CDS.5806, Burkholderia_cepacia_LO6__.RAST.CDS.1885, Burkholderia_cepacia_LO6__.RAST.CDS.2788, Burkholderia_cepacia_LO6__.RAST.CDS.2774, Burkholderia_cepacia_LO6__.RAST.CDS.2775, Burkholderia_cepacia_LO6__.RAST.CDS.1906, Burkholderia_cepacia_LO6__.RAST.CDS.1908